Tryptophan metabolism - Iodobacter fluviatilis
KEGG pathway ifl00380
Organism: Iodobacter fluviatilis (Prokaryotes > Bacteria > Betaproteobacteria > Iodobacter)
Genes are placed on KEGG's reference pathway by orthology. The organism may not use every step.
Only part of this genome's gene assignments is listed here.
Class: Metabolism > Amino acid metabolism

Reactions:
  3-Hydroxyanthranilate => Cinnavalininate. 2 3-Hydroxyanthranilate + 4 Oxygen <=> Cinnavalininate + 2 Superoxide + 2 Hydrogen peroxide + 2 H+ (R02670, EC 1.11.1.6). Catalysed by catalase: C1H71_18945.
  2-Oxoadipate => Glutaryl-CoA. 2-Oxoadipate + CoA + NAD+ <=> Glutaryl-CoA + CO2 + NADH + H+ (R01933, EC 1.2.1.-). Catalysed by dihydrolipoyl dehydrogenase: lpdA (C1H71_12230), lpdA (C1H71_15620).
  Acetoacetyl-CoA => Acetyl-CoA. 2 Acetyl-CoA <=> CoA + Acetoacetyl-CoA (R00238, EC 2.3.1.9). Catalysed by acetyl-CoA C-acetyltransferase: C1H71_12495.
